# A0A8I5ZWF8
Organism: Rattus norvegicus (translated from human by orthology)
Evidence: text mining, prediction, high-throughput screens or automatic expansion of pathway diagrams; not curated as such by hand
Identifier: A0A8I5ZWF8

Text-mined or predicted regulation:
1. Transcription factors without a cited paper, each regulates transcription of A0A8I5ZWF8: A0A8I5ZMQ8, Esr1, Ets1, Fos, Foxp1, Hnf4a [PAZAR, DoRothEA confidence D]; Cebpz [ReMap, DoRothEA confidence D]